Organism: Priestia filamentosa. Proteins placed by automatic annotation (unreviewed entries).

Sub-pathway: dimethylallyl diphosphate from (2E)-4-hydroxy-3-methylbutenyl diphosphate
Step 1 of 1: 4-hydroxy-3-methylbut-2-enyl diphosphate reductase (EC 1.17.7.4). Genes: ispH (BEH_19995, A0A1X7CY49)
  dimethylallyl diphosphate + 2 oxidized [2Fe-2S]-[ferredoxin] + H2O = (2E)-4-hydroxy-3-methylbut-2-enyl diphosphate + 2 reduced [2Fe-2S]-[ferredoxin] + 2 H(+) [RHEA:24825]
  isopentenyl diphosphate + 2 oxidized [2Fe-2S]-[ferredoxin] + H2O = (2E)-4-hydroxy-3-methylbut-2-enyl diphosphate + 2 reduced [2Fe-2S]-[ferredoxin] + 2 H(+) [RHEA:24488]

Pathway: dimethylallyl diphosphate biosynthesis (isoprenoid biosynthesis) in Priestia filamentosa.
